Mitophagy - animal - Ooceraea biroi (clonal raider ant)
KEGG pathway obo04137
Organism: Ooceraea biroi (clonal raider ant) (Eukaryotes > Animals > Insects > Hymenoptera)
Derived from the reference map by orthology, which does not show that the pathway is active here.
Class: Cellular Processes > Transport and catabolism

Mitochondria act as the energy powerhouse of the cell, and are essential for eukaryotic cells to grow and function normally. However, deleterious byproducts of oxidative phosphorylation process called reactive oxidative species (ROS) lead to mitochondrial dysfunction. If the damage is too excessive to be repaired, such mitochondria are selectively recognized and targeted for degradation by a specific mode of autophagy, termed mitophagy. The loss of the mitochondrial membrane potential can induce mitophagy, involving the kinase PINK1 and the E3 ligase Parkin. PINK1 serves as the sensor for the mitochondrial depolarization and recruits Parkin, followed by ubiquitin-dependent recruitment of mitophagy receptors. There are also several PINK1/Parkin-independent mitophagy pathways, in which a group of LIR-containing receptors are required in response to different stimuli. Mitophagy contributes to the maintenance of a healthy mitochondrial network and the prevention of programmed cell death.

## Interactions and regulation (reference wiring, genes placed by orthology)
105278403 [AMFR] activates the complex of RpL40 group (RpL40, RpS27A, 105276415 [UBB_C], Ubi-p63E) + Marf group (Marf, Miro, Tom70, 105286751 [FKBP8], 113562182 [FKBP8]) by ubiquitination.
Smurf activates the complex of RpL40 group + Marf group by ubiquitination.
105282385 [MARCH5] activates the complex of RpL40 group + Marf group by ubiquitination.
105284845 [AMBRA1] activates Pink1 and HUWE1.
Pink1 activates 105282525 [BCL2L1] by phosphorylation.
105282525 [BCL2L1] inhibits 105280424 [PGAM5].
105280424 [PGAM5] inhibits 105279866 [FUNDC1] by dephosphorylation.
105279866 [FUNDC1] binds Atg8a/105285860 [MAP1LC].
HUWE1 activates the complex of RpL40 group + Marf group by ubiquitination.
The complex of Pink1 + 105276430 [TOM40]/105282828 [TOM40] + Tom70 + Tom20 + Tom7 activates 105280771 [SIAH1], ari-1 and Atg6.
The complex of Pink1 + 105276430 [TOM40]/105282828 [TOM40] + Tom70 + Tom20 + Tom7 activates park by phosphorylation.
ari-1 activates the complex of RpL40 group + Marf group by ubiquitination.
105280771 [SIAH1] activates the complex of RpL40 group + Marf group by ubiquitination.
park activates the complex of RpL40 group + Marf group by ubiquitination.
park inhibits Marf.
Marf binds Opa1.
Mul1 activates the complex of RpL40 group + Marf group by ubiquitination.
IKKepsilon activates ref(2)P by phosphorylation.
ref(2)P binds Atg8a/105285860 [MAP1LC].
105280235 [USP30]/113563504 [USP30] inhibits Marf group.
Marf group binds ref(2)P.
CkIIalpha/CkIIbeta inhibits 105279866 [FUNDC1] by phosphorylation.
Src64B inhibits 105279866 [FUNDC1] by phosphorylation.
BNIP3 binds Atg8a/105285860 [MAP1LC].
Ras85D/Ras64B/105278374 [MRAS] indirectly activates sima.
sima induces expression of BNIP3.
eIF2alpha activates crc.
crc induces expression of park.
bsk activates Jra by phosphorylation.
105286751 [FKBP8]/113562182 [FKBP8] binds Atg8a/105285860 [MAP1LC].
Mul1 binds Atg8a/105285860 [MAP1LC].
105282823 [SAM50] binds Atg8a/105285860 [MAP1LC].
Phb2 binds Atg8a/105285860 [MAP1LC].
105282592 [MTX]/105282860 [MTX] binds Atg8a/105285860 [MAP1LC].
Rabex-5 activates Rab5.
The complex of Mon1 + Ccz1 activates 105282830 [RAB7A]/113561374 [RAB7A].
park indirectly activates Mitf.
Fis1 activates Tbc1d15-17.
Tbc1d15-17 activates 105282830 [RAB7A]/113561374 [RAB7A].

## Genes
105284845: uncharacterized protein LOC105284845 isoform X1 [K17985]
Pink1 (105286353): PTEN-induced putative kinase 1 [K05688; EC 2.7.11.1]
Tom7 (105275201): translocase of outer membrane 7 [K17771]
105276430: mitochondrial import receptor subunit TOM40 homolog 1 [K11518]
105282828: mitochondrial import receptor subunit TOM40 homolog 1 [K11518]
Tom20 (105283547): translocase of outer membrane 20 [K17770]
Tom70 (105283914): translocase of outer membrane 70 [K17768]
park (105278436): E3 ubiquitin-protein ligase parkin [K04556; EC 2.3.2.31]
105282385: E3 ubiquitin-protein ligase MARCH5 isoform X1 [K10660; EC 2.3.2.27]
Smurf (105279507): SMAD specific E3 ubiquitin protein ligase isoform X1 [K04678; EC 2.3.2.26]
105278403: E3 ubiquitin-protein ligase AMFR [K10636; EC 2.3.2.36]
Mul1 (105275278): mitochondrial E3 ubiquitin protein ligase 1 [K15688; EC 2.3.2.27]
HUWE1 (105276800): HECT, UBA and WWE domain containing E3 ubiquitin protein ligase 1 isoform X1 [K10592; EC 2.3.2.26]
105280771: E3 ubiquitin-protein ligase SIAH1 [K04506; EC 2.3.2.27]
ari-1 (105282523): E3 ubiquitin-protein ligase ariadne-1 [K11968; EC 2.3.2.31]
Marf (105275814): mitochondrial assembly regulatory factor isoform X1 [K06030; EC 3.6.5.-]
Miro (105282524): mitochondrial Rho GTPase isoform X1 [K07870; EC 3.6.5.-]
RpL40 (105274524): ribosomal protein L40 [K02927]
RpS27A (105288101): ribosomal protein S27A [K02977]
105276415: polyubiquitin-A [K08770]
Ubi-p63E (105286724): polyubiquitin-63E [K08770]
ref(2)P (105284260): refractory to sigma P isoform X1 [K14381]
IKKepsilon (105288233): I-kappaB kinase epsilon [K05410; EC 2.7.11.10]
Atg8a (105275131): GABA type A receptor-associated protein autophagy-related 8a [K08341]
105285860: microtubule-associated proteins 1A/1B light chain 3A [K10435]
Atg6 (105283296): beclin-1-like Atg6 isoform X1 [K08334]
105280235: ubiquitin carboxyl-terminal hydrolase 30 homolog [K11851; EC 3.4.19.12]
113563504: LOW QUALITY PROTEIN: ubiquitin carboxyl-terminal hydrolase 30 homolog [K11851; EC 3.4.19.12]
105282525: uncharacterized protein LOC105282525 [K04570]
105280424: serine/threonine-protein phosphatase Pgam5, mitochondrial isoform X1 [K15637; EC 3.1.3.16]
CkIIalpha (105285395): casein kinase II subunit alpha isoform X1 [K03097; EC 2.7.11.1]
CkIIbeta (105280950): casein kinase II subunit beta isoform X1 [K03115]
Src64B (105284904): tyrosine-protein kinase Src64B isoform X1 [K05704; EC 2.7.10.2]
105279866: FUN14 domain-containing protein 1A isoform X1 [K17986]
BNIP3 (105276005): BCL2 interacting protein 3 [K15464]
105286751: peptidyl-prolyl cis-trans isomerase FKBP8 [K09574; EC 5.2.1.8]
113562182: peptidyl-prolyl cis-trans isomerase FKBP8 [K09574; EC 5.2.1.8]
105282823: sorting and assembly machinery component 50 homolog [K07277]
Phb2 (105284459): prohibitin 2 isoform X1 [K17081]
105282592: metaxin-2 isoform X1 [K17776]
105282860: metaxin-1 isoform X1 [K17776]
eIF2alpha (105274853): eukaryotic translation initiation factor 2 subunit alpha [K03237]
crc (105286490): bZIP transcription factor crc isoform X1 [K04374]
bsk (105285161): mitogen-activated protein kinase dJNK [K04440; EC 2.7.11.24]
Jra (105277703): jun-related antigen [K04448]
Ras85D (105286182): ras-like protein 1 [K07827]
105278374: ras-related protein M-Ras [K07831]
Ras64B (105280045): ras-like protein 2 [K07830]
sima (105278852): HIF-1 transcription factor component sima isoform X3 [K08268]
foxo (105279112): forkhead box, sub-group O [K09408]
Mitf (105284230): transcription factor Mitf [K09455]
Rabex-5 (105283962): rabaptin-5-associated exchange factor for Rab5 [K20131]
Rab5 (105282654): RAS oncogene family member Rab5 [K07888]
Mon1 (105280815): vacuolar fusion protein MON1 homolog [K20195]
Ccz1 (105276442): vacuolar fusion protein CCZ1 [K27045]
105282830: ras-related protein rab7 [K07897; EC 3.6.5.2]
113561374: ras-related protein rab7 [K07897; EC 3.6.5.2]
Tbc1d15-17 (105287493): TBC1 domain family member 15/17 isoform X1 [K20168]
Fis1 (105277214): mitochondrial fission 1 protein [K17969]
Atg9 (105278778): autophagy-related protein 9 isoform X1 [K17907]
Opa1 (105283942): opa1 mitochondrial dynamin like GTPase isoform X1 [K17079; EC 3.6.5.5]
TER94 (105284043): transitional endoplasmic reticulum ATPase TER94 isoform X1 [K13525]
